Organism: Halomicrobium zhouii. Proteins placed by automatic annotation (unreviewed entries).

Sub-pathway: (R)-mevalonate from acetyl-CoA
Step 3 of 3: hydroxymethylglutaryl-CoA reductase (NADPH) (EC 1.1.1.34). Genes: SAMN05216559_1276 (A0A1I6KQ89)
  (R)-mevalonate + 2 NADP(+) + CoA = (3S)-3-hydroxy-3-methylglutaryl-CoA + 2 NADPH + 2 H(+) [RHEA:15989]

Pathway: (R)-mevalonate biosynthesis (metabolic intermediate biosynthesis) in Halomicrobium zhouii.
